Spliceosome - Xenopus tropicalis (tropical clawed frog)
KEGG pathway xtr03040
Organism: Xenopus tropicalis (tropical clawed frog) (Eukaryotes > Animals > Amphibians > Anura)
The steps and any description are KEGG's general ones. This genome's genes are matched to them by orthology.
Class: Genetic Information Processing > Transcription

After transcription, eukaryotic mRNA precursors contain protein-coding exons and noncoding introns. In the following splicing, introns are excised and exons are joined by a macromolecular complex, the spliceosome. The standard spliceosome is made up of five small nuclear ribonucleoproteins (snRNPs), U1, U2, U4, U5, and U6 snRNPs, and several spliceosome-associated proteins (SAPs). Spliceosomes are not a simple stable complex, but a dynamic family of particles that assemble on the mRNA precursor and help fold it into a conformation that allows transesterification to proceed. Various spliceosome forms (e.g. A-, B- and C-complexes) have been identified.

[Genes]
  116408489: U1 spliceosomal RNA [K14276]
  116408531: U1 spliceosomal RNA [K14276]
  116408528: U1 spliceosomal RNA [K14276]
  116407300: U2 spliceosomal RNA [K14277]
  116407389: U2 spliceosomal RNA [K14277]
  116407296: U2 spliceosomal RNA [K14277]
  116407269: U2 spliceosomal RNA [K14277]
  116407084: U2 spliceosomal RNA [K14277]
  116407298: U2 spliceosomal RNA [K14277]
  116407270: U2 spliceosomal RNA [K14277]
  116407286: U2 spliceosomal RNA [K14277]
  116407246: U2 spliceosomal RNA [K14277]
  116407363: U2 spliceosomal RNA [K14277]
  116407289: U2 spliceosomal RNA [K14277]
  116407285: U2 spliceosomal RNA [K14277]
  116407247: U2 spliceosomal RNA [K14277]
  116407275: U2 spliceosomal RNA [K14277]
  116407248: U2 spliceosomal RNA [K14277]
  116407341: U2 spliceosomal RNA [K14277]
  116408547: U4 spliceosomal RNA [K14278]
  116409266: U4 spliceosomal RNA [K14278]
  116409267: U4 spliceosomal RNA [K14278]
  116409265: U4 spliceosomal RNA [K14278]
  116409291: U4 spliceosomal RNA [K14278]
  116409278: U4 spliceosomal RNA [K14278]
  116409286: U4 spliceosomal RNA [K14278]
  116410569: U5 spliceosomal RNA [K14279]
  116408095: U6 spliceosomal RNA [K14280]
  116408094: U6 spliceosomal RNA [K14280]
  100335113: RNA, U6 small nuclear [K14280]
  116409348: U6 spliceosomal RNA [K14280]
  ddx46 (100145307): probable ATP-dependent RNA helicase DDX46 [K12811; EC 5.6.2.7]
  ddx39b (394669): spliceosome RNA helicase DDX39B [K12812; EC 5.6.2.7]
  dhx16 (100127179): putative pre-mRNA-splicing factor ATP-dependent RNA helicase DHX16 [K12813; EC 5.6.2.6]
  dhx38 (734019): pre-mRNA-splicing factor ATP-dependent RNA helicase PRP16 [K12815; EC 5.6.2.6]
  cdc40 (496947): pre-mRNA-processing factor 17 [K12816]
  prpf18 (100170196): pre-mRNA-splicing factor 18 [K12817]
  dhx8 (733563): ATP-dependent RNA helicase DHX8 isoform X1 [K12818; EC 5.6.2.6]
  slu7 (733806): pre-mRNA-splicing factor SLU7 [K12819]
  dhx15 (100216120): pre-mRNA-splicing factor ATP-dependent RNA helicase DHX15 [K12820; EC 5.6.2.6]
  snrpb (407857): small nuclear ribonucleoprotein-associated proteins B and B' [K11086]
  snrpd1 (447999): small nuclear ribonucleoprotein Sm D1 [K11087]
  snrpd2 (448710): small nuclear ribonucleoprotein Sm D2 [K11096]
  snrpd3 (549847): small nuclear ribonucleoprotein Sm D3 [K11088]
  snrpe (448738): small nuclear ribonucleoprotein E [K11097]
  snrpf (448659): small nuclear ribonucleoprotein F [K11098]
  snrpg (100125174): small nuclear ribonucleoprotein G [K11099]
  snrnp70 (493488): U1 small nuclear ribonucleoprotein 70 kDa [K11093]
  snrpa (549538): U1 small nuclear ribonucleoprotein A [K11091]
  snrpc (549352): U1 small nuclear ribonucleoprotein C [K11095]
  prpf40a (100170464): pre-mRNA-processing factor 40 homolog A isoform 1 [K12821]
  prpf40b (100493450): pre-mRNA-processing factor 40 homolog B isoform X1 [K12821]
  rbm25 (407928): RNA-binding protein 25 [K12822]
  ddx5 (394837): probable ATP-dependent RNA helicase DDX5 [K12823; EC 5.6.2.7]
  tcerg1 (100498472): transcription elongation regulator 1 isoform X1 [K12824]
  fus (100038234): RNA-binding protein FUS [K13098]
  snrpa1 (100486145): U2 small nuclear ribonucleoprotein A' [K11092]
  snrpb2 (496533): U2 small nuclear ribonucleoprotein B'' [K11094]
  sf3a1 (734097): splicing factor 3A subunit 1 isoform X2 [K12825]
  sf3a2 (448002): splicing factor 3A subunit 2 [K12826]
  sf3a3 (549872): splicing factor 3A subunit 3 [K12827]
  sf3b1 (100127558): splicing factor 3B subunit 1 [K12828]
  sf3b2 (100170589): splicing factor 3B subunit 2 [K12829]
  sf3b3 (100101755): splicing factor 3B subunit 3 [K12830]
  sf3b4 (394721): splicing factor 3B subunit 4 [K12831]
  sf3b5 (549195): splicing factor 3B subunit 5 [K12832]
  sf3b6 (550003): splicing factor 3B subunit 6 [K12833]
  phf5a (100170460): PHD finger-like domain-containing protein 5A [K12834]
  ddx42 (100135374): ATP-dependent RNA helicase DDX42 [K12835; EC 5.6.2.7]
  u2af1 (733934): U2 small nuclear RNA auxiliary factor 1 [K12836]
  u2af2 (549752): splicing factor U2AF 65 kDa subunit isoform 2 [K12837]
  puf60 (100145091): poly(U)-binding-splicing factor PUF60 [K12838]
  smndc1 (448621): survival of motor neuron-related-splicing factor 30 [K12839]
  rbm17 (448396): splicing factor 45 [K12840]
  cherp (496512): calcium homeostasis endoplasmic reticulum protein [K12841]
  u2surp (100216247): U2 snRNP-associated SURP motif-containing protein [K12842]
  rp9 (496684): retinitis pigmentosa 9 protein [K19604]
  lsm2 (549156): U6 snRNA-associated Sm-like protein LSm2 [K12621]
  lsm3 (100125161): U6 snRNA-associated Sm-like protein LSm3 [K12622]
  lsm4 (395002): U6 snRNA-associated Sm-like protein LSm4 [K12623]
  lsm5 (100216118): U6 snRNA-associated Sm-like protein LSm5 [K12624]
  lsm6 (779701): U6 snRNA-associated Sm-like protein LSm6 [K12625]
  lsm7 (100127774): U6 snRNA-associated Sm-like protein LSm7 [K12626]
  lsm8 (100486227): LSM8 homolog, U6 small nuclear RNA associated [K12627]
  prpf3 (447950): U4/U6 small nuclear ribonucleoprotein Prp3 [K12843]
  prpf4 (394655): U4/U6 small nuclear ribonucleoprotein Prp4 [K12662]
  ppih (394997): peptidyl-prolyl cis-trans isomerase H [K09567; EC 5.2.1.8]
  prpf31 (407890): U4/U6 small nuclear ribonucleoprotein Prp31 [K12844]
  snu13 (394590): NHP2-like protein 1 [K12845]
  snrnp27 (448731): U4/U6.U5 small nuclear ribonucleoprotein 27 kDa protein [K12846]
  usp39 (100495792): U4/U6.U5 tri-snRNP-associated protein 2 [K12847]
  sart1 (100485596): U4/U6.U5 tri-snRNP-associated protein 1 [K11984]
  zmat2 (448699): zinc finger matrin-type protein 2 [K12848]
  prpf38a (549894): pre-mRNA-splicing factor 38A [K12849]
  prpf38b (100170167): pre-mRNA-splicing factor 38B [K12850]
  eftud2 (594937): 116 kDa U5 small nuclear ribonucleoprotein component [K12852]
  snrnp200 (100145098): U5 small nuclear ribonucleoprotein 200 kDa helicase [K12854; EC 5.6.2.6]
  prpf6 (595030): pre-mRNA-processing factor 6 [K12855]
  prpf8 (100380187): pre-mRNA-processing-splicing factor 8 [K12856]
  snrnp40 (594941): U5 small nuclear ribonucleoprotein 40 kDa protein [K12857]
  ddx23 (549967): probable ATP-dependent RNA helicase DDX23 [K12858; EC 5.6.2.7]
  txnl4a (549400): thioredoxin-like protein 4A [K12859]
  prpf19 (448017): pre-mRNA-processing factor 19 [K10599; EC 2.3.2.27]
  cdc5l (493564): cell division cycle 5-like protein [K12860]
  bcas2 (394520): pre-mRNA-splicing factor SPF27 [K12861]
  plrg1 (394977): pleiotropic regulator 1 [K12862]
  cwc15 (779647): protein CWC15 homolog [K12863]
  ctnnbl1 (394960): beta-catenin-like protein 1 [K12864]
  hsp70 (100037899): heat shock 70kDa protein [K03283]
  hspa1l (779883): heat shock protein family A (Hsp70) member 1 like [K03283]
  hspa8 (100496320): heat shock cognate 71 kDa protein [K03283]
  hspa1b (100485441): LOW QUALITY PROTEIN: heat shock 70 kDa protein [K03283]
  hspa1a (100488052): heat shock cognate 71 kDa protein [K03283]
  pqbp1 (100216040): uncharacterized protein LOC100216040 [K12865]
  wbp11 (448171): WW domain-binding protein 11 [K12866]
  snw1 (549899): SNW domain-containing protein 1 [K06063]
  xab2 (100216162): pre-mRNA-splicing factor SYF1 [K12867]
  syf2 (496706): pre-mRNA-splicing factor syf2 [K12868]
  crnkl1 (549649): crooked neck-like protein 1 [K12869]
  isy1 (394618): ISY1 splicing factor homolog [K12870]
  ppil1 (448493): peptidyl-prolyl cis-trans isomerase-like 1 [K12733; EC 5.2.1.8]
  ppie (100495035): peptidyl-prolyl cis-trans isomerase E isoform X2 [K09564; EC 5.2.1.8]
  ccdc12 (100125177): coiled-coil domain-containing protein 12 [K12871]
  rbm22 (394713): pre-mRNA-splicing factor RBM22 [K12872]
  bud31 (549113): protein BUD31 homolog [K12873]
  aqr (100498148): RNA helicase aquarius [K12874]
  acin1 (407918): apoptotic chromatin condensation inducer in the nucleus [K12875]
  eif4a3 (100135173): eukaryotic initiation factor 4A-III [K13025; EC 5.6.2.7]
  rbm8a (733972): RNA-binding protein 8A [K12876]
  magoh (100038130): protein mago nashi homolog [K12877]
  thoc1 (733546): THO complex subunit 1 [K12878]
  thoc2 (100145575): THO complex subunit 2 [K12879]
  thoc3 (100490375): THO complex subunit 3 [K12880]
  alyref (549781): THO complex subunit 4 [K12881]
  ncbp1 (448484): nuclear cap-binding protein subunit 1 [K12882]
  ncbp2 (448671): nuclear cap-binding protein subunit 2 [K12883]
  hnrnpa3 (100144993): heterogeneous nuclear ribonucleoprotein A3 [K12741]
  hnrnpa1 (496507): heterogeneous nuclear ribonucleoprotein A1 [K12741]
  hnrnpc (448664): heterogeneous nuclear ribonucleoproteins C1/C2 [K12884]
  rbmx (100135403): RNA-binding motif protein, X chromosome [K12885]
  hnrnpk (394952): heterogeneous nuclear ribonucleoprotein K [K12886]
  hnrnpm (100489127): heterogeneous nuclear ribonucleoprotein M isoform X4 [K12887]
  hnrnpu (100038222): heterogeneous nuclear ribonucleoprotein U [K12888]
  srsf1 (448766): serine/arginine-rich splicing factor 1 [K12890]
  srsf2 (394953): serine/arginine-rich splicing factor 2 [K12891]
  srsf3 (448605): serine/arginine-rich splicing factor 3 [K12892]
  srsf5 (448003): serine/arginine-rich splicing factor 5 [K12893]
  srsf5a (448104): serine/arginine-rich splicing factor 5 alpha [K12893]
  srsf6 (407954): arginine/serine-rich splicing factor 4 isoform 1 [K12893]
  srsf4 (100038227): serine/arginine-rich splicing factor 4 isoform X1 [K12893]
  srsf7 (493215): serine/arginine-rich splicing factor 7 [K12896]
  srsf9 (448015): serine/arginine-rich splicing factor 9 [K21123]
  tra2a (448073): transformer-2 protein homolog alpha [K12897]
  tra2b (448667): transformer-2 protein homolog beta [K12897]
  srsf10 (496509): serine/arginine-rich splicing factor 10 [K12900]

[References]
  Wahl MC et al. The spliceosome: design principles of a dynamic RNP machine. Cell 136:701-18 (2009) doi:10.1016/j.cell.2009.02.009
  Morris DP and Greenleaf AL. The splicing factor, Prp40, binds the phosphorylated carboxyl-terminal domain of RNA polymerase II. J Biol Chem 275:39935-43 (2000) doi:10.1074/jbc.M004118200
  Chen YI et al. Proteomic analysis of in vivo-assembled pre-mRNA splicing complexes expands the catalog of participating factors. Nucleic Acids Res 35:3928-44 (2007) doi:10.1093/nar/gkm347
  Ritchie DB et al. Spliceosome structure: piece by piece. Biochim Biophys Acta 1789:624-33 (2009) doi:10.1016/j.bbagrm.2009.08.010
